Organism: Phytohabitans houttuyneae. Proteins placed by automatic annotation (unreviewed entries).

Other members. Genes: upp (Phou_047210, A0A6V8KDN9)

Pathway: UMP biosynthesis via salvage pathway (pyrimidine metabolism) in Phytohabitans houttuyneae.
